Organism: Sphingorhabdus profundilacus. Proteins placed by automatic annotation (unreviewed entries).

Other members. Genes: efp (EUU23_03490, A0A6I4M377)

Pathway: polypeptide chain elongation (protein biosynthesis) in Sphingorhabdus profundilacus.
